Organism: Lysobacter concretionis Ko07 = DSM 16239. Proteins placed by automatic annotation (unreviewed entries).

Member: purine-nucleoside phosphorylase (EC 2.4.2.1). Genes: N792_04760 (A0A0A0EQC0)
  a purine D-ribonucleoside + phosphate = a purine nucleobase + alpha-D-ribose 1-phosphate [RHEA:19805]

Pathway: purine nucleoside salvage (purine metabolism) in Lysobacter concretionis Ko07 = DSM 16239.
